A KEGG organism pathway
Organism: Pygoscelis adeliae (Adelie penguin) (Eukaryotes > Animals > Birds > other Neoaves)
The steps and any description are KEGG's general ones. This genome's genes are matched to them by orthology.
Only part of this genome's gene assignments is listed here.

Reactions:
  OPC8-CoA => trans-2-Enoyl-OPC8-CoA. OPC8-CoA + FAD <=> trans-2-Enoyl-OPC8-CoA + FADH2 (R07888, EC 1.3.3.6). Catalysed by acyl-CoA oxidase: ACOX1 (103917481), ACOX3 (103920941).
  OPC6-CoA => trans-2-Enoyl-OPC6-CoA. OPC6-CoA + FAD <=> trans-2-Enoyl-OPC6-CoA + FADH2 (R07892, EC 1.3.3.6). Catalysed by acyl-CoA oxidase: ACOX1, ACOX3.
  OPC4-CoA => trans-2-Enoyl-OPC4-CoA. OPC4-CoA + FAD <=> trans-2-Enoyl-OPC4-CoA + FADH2 (R07896, EC 1.3.3.6). Catalysed by acyl-CoA oxidase: ACOX1, ACOX3.
  (9Z,12Z,15Z)-Octadecatrienoic acid => Stearidonic acid. (9Z,12Z,15Z)-Octadecatrienoic acid + Reduced acceptor + Oxygen <=> Stearidonic acid + Acceptor + 2 H2O (R07861, EC 1.14.19.-). Catalysed by acyl-CoA 6-desaturase (Delta-6 desaturase): FADS2 (103925785).
  Phosphatidylcholine => (9Z,12Z,15Z)-Octadecatrienoic acid. Phosphatidylcholine + H2O <=> 1-Acyl-sn-glycero-3-phosphocholine + (9Z,12Z,15Z)-Octadecatrienoic acid (R07859, EC 3.1.1.4). Catalysed by secretory phospholipase A2: PLA2G10 (103917626), 103918002, 103918003, 103918004, PLA2G12B (103918461), 103921556, PLA2G1B (103922695), PLA2G12A (103926114); cytosolic phospholipase A2: PLA2G4F (103912806), 103912808, 103912809, 103912844, 103912845, 103912846, 103912848, 103912850, PLA2G4C (103917382), PLA2G4A (103922181); calcium-independent phospholipase A2: PLA2G6 (103924163).

The pathway described above: alpha-Linolenic acid metabolism - Pygoscelis adeliae (Adelie penguin)
KEGG pathway padl00592
Class: Metabolism > Lipid metabolism
